GAREM2
Organism: Homo sapiens
Evidence: text mining, prediction, high-throughput screens or automatic expansion of pathway diagrams; not curated as such by hand
Identifier: Q75VX8
Protein name: GRB2-associated and regulator of MAPK protein 2

Text-mined or predicted regulation:
1. Transcription factors without a cited paper, each regulates transcription of GAREM2: CTCF, EGR1 [PAZAR, DoRothEA confidence D]; MBD2, ZBTB7A, ZNF197 [ReMap, DoRothEA confidence D]